One subsystem of Minicystis-rosea (paromita98/RECONSTRUCTION-OF-GENOME-SCALE-METABOLIC-MODEL), a genome-scale metabolic model of Minicystis rosea: 33 reactions.

- Glycerol-3-phosphate + CDP-diacylglycerol <=> CMP + Phosphatidylglycerophosphate in the cytosol. CDPdiacylglycerol:sn-glycerol-3-phosphate 3-phosphatidyltransferase (EC 2.7.8.5), no gene assigned.
- H2O + Phosphatidylglycerophosphate => H+ + Phosphate + Phosphatidylglycerol in the cytosol. Phosphatidylglycerophosphate phosphohydrolase (EC 3.1.3.27), no gene assigned.
- H2O + Phosphatidylglycerophosphate => H+ + Phosphate + Phospatidylglycerol (Ecoli) in the cytosol. Phosphatidylglycerol phosphate phosphatase (Ecoli) (EC 3.1.3.27), no gene assigned.
- Glycerol-3-phosphate + CDP-1,2-didodecanoylglycerol => CMP + Phosphatidylglycerophosphate didodecanoyl in the cytosol. Phosphatidylglycerol synthase (n-C12:0) (EC 2.7.8.5), no gene assigned.
- H2O + Phosphatidylglycerophosphate didodecanoyl => H+ + Phosphate + Phosphatidylglycerol didodecanoyl in the cytosol. phosphatidylglycerol phosphate phosphatase (n-C14:0) (EC 3.1.3.27), no gene assigned.
- Glycerol-3-phosphate + CDP-1,2-ditetradecanoylglycerol => CMP + Phosphatidylglycerophosphate ditetradecanoyl in the cytosol. Phosphatidylglycerol synthase (n-C14:0) (EC 2.7.8.5), no gene assigned.
- H2O + Phosphatidylglycerophosphate ditetradecanoyl => H+ + Phosphate + Phosphatidylglycerol ditetradecanoyl in the cytosol. phosphatidylglycerol phosphate phosphatase (n-C14:0) (EC 3.1.3.27), no gene assigned.
- Glycerol-3-phosphate + CDP-1,2-ditetradec-7-enoylglycerol => CMP + Phosphatidylglycerophosphate ditetradec-7-enoyl in the cytosol. Phosphatidylglycerol synthase (n-C14:1) (EC 2.7.8.5), no gene assigned.
- H2O + Phosphatidylglycerophosphate ditetradec-7-enoyl => H+ + Phosphate + Phosphatidylglycerol ditetradec-7-enoyl in the cytosol. phosphatidylglycerol phosphate phosphatase (n-C14:1) (EC 3.1.3.27), no gene assigned.
- Glycerol-3-phosphate + CDP-1,2-dihexadecanoylglycerol => CMP + Phosphatidylglycerophosphate dihexadecanoyl in the cytosol. Phosphatidylglycerol synthase (n-C16:0) (EC 2.7.8.5), no gene assigned.
- H2O + Phosphatidylglycerophosphate dihexadecanoyl => H+ + Phosphate + Phosphatidylglycerol dihexadecanoyl in the cytosol. phosphatidylglycerol phosphate phosphatase (n-C16:0) (EC 3.1.3.27), no gene assigned.
- Glycerol-3-phosphate + CDP-1,2-dihexadec-9-enoylglycerol => CMP + Phosphatidylglycerophosphate dihexadec-9-enoyl in the cytosol. Phosphatidylglycerol synthase (n-C16:1) (EC 2.7.8.5), no gene assigned.
- H2O + Phosphatidylglycerophosphate dihexadec-9-enoyl => H+ + Phosphate + Phosphatidylglycerol dihexadec-9-enoyl in the cytosol. phosphatidylglycerol phosphate phosphatase (n-C16:1) (EC 3.1.3.27), no gene assigned.
- Glycerol-3-phosphate + CDP-1,2-dioctadecanoylglycerol => CMP + Phosphatidylglycerophosphate dioctadecanoyl in the cytosol. Phosphatidylglycerol synthase (n-C18:0) (EC 2.7.8.5), no gene assigned.
- H2O + Phosphatidylglycerophosphate dioctadecanoyl => H+ + Phosphate + Phosphatidylglycerol dioctadecanoyl in the cytosol. phosphatidylglycerol phosphate phosphatase (n-C18:0) (EC 3.1.3.27), no gene assigned.
- Glycerol-3-phosphate + CDP-1,2-dioctadec-11-enoylglycerol => CMP + Phosphatidylglycerophosphate dioctadec-11-enoyl in the cytosol. Phosphatidylglycerol synthase (n-C18:1) (EC 2.7.8.5), no gene assigned.
- H2O + Phosphatidylglycerophosphate dioctadec-11-enoyl => H+ + Phosphate + Phosphatidylglycerol dioctadec-11-enoyl in the cytosol. phosphatidylglycerol phosphate phosphatase (n-C18:1) (EC 3.1.3.27), no gene assigned.
- Glycerol-3-phosphate + CDP-1,2-diisoheptadecanoylglycerol <=> CMP + Diisoheptadecanoylphosphatidylglycerophosphate in the cytosol. isoheptadecanoyl-CDPdiacylglycerol:sn-glycerol-3-phosphate 3-phosphatidyltransferase (EC 2.7.8.5), no gene assigned.
- H2O + Diisoheptadecanoylphosphatidylglycerophosphate => H+ + Phosphate + Diisoheptadecanoylphosphatidylglycerol in the cytosol. isoheptadecanoyl-Phosphatidylglycerophosphate phosphohydrolase (EC 3.1.3.27), no gene assigned.
- Glycerol-3-phosphate + CDP-1,2-dianteisoheptadecanoylglycerol <=> CMP + Dianteisoheptadecanoylphosphatidylglycerophosphate in the cytosol. anteisoheptadecanoyl-CDPdiacylglycerol:sn-glycerol-3-phosphate 3-phosphatidyltransferase (EC 2.7.8.5), no gene assigned.
- H2O + Dianteisoheptadecanoylphosphatidylglycerophosphate => H+ + Phosphate + Dianteisoheptadecanoylphosphatidylglycerol in the cytosol. anteisoheptadecanoyl-Phosphatidylglycerophosphate phosphohydrolase (EC 3.1.3.27), no gene assigned.
- Glycerol-3-phosphate + CDP-1,2-diisotetradecanoylglycerol <=> CMP + Diisotetradecanoylphosphatidylglycerophosphate in the cytosol. isotetradecanoyl-CDPdiacylglycerol:sn-glycerol-3-phosphate 3-phosphatidyltransferase (EC 2.7.8.5), no gene assigned.
- H2O + Diisotetradecanoylphosphatidylglycerophosphate => H+ + Phosphate + Diisotetradecanoylphosphatidylglycerol in the cytosol. isotetradecanoyl-Phosphatidylglycerophosphate phosphohydrolase (EC 3.1.3.27), no gene assigned.
- Glycerol-3-phosphate + CDP-1,2-diisopentadecanoylglycerol <=> CMP + Diisopentadecanoylphosphatidylglycerophosphate in the cytosol. isopentadecanoyl-CDPdiacylglycerol:sn-glycerol-3-phosphate 3-phosphatidyltransferase (EC 2.7.8.5), no gene assigned.
- H2O + Diisopentadecanoylphosphatidylglycerophosphate => H+ + Phosphate + Diisopentadecanoylphosphatidylglycerol in the cytosol. isopentadecanoyl-Phosphatidylglycerophosphate phosphohydrolase (EC 3.1.3.27), no gene assigned.
- Glycerol-3-phosphate + CDP-1,2-dianteisopentadecanoylglycerol <=> CMP + Dianteisopentadecanoylphosphatidylglycerophosphate in the cytosol. anteisopentadecanoyl-CDPdiacylglycerol:sn-glycerol-3-phosphate 3-phosphatidyltransferase (EC 2.7.8.5), no gene assigned.
- H2O + Dianteisopentadecanoylphosphatidylglycerophosphate => H+ + Phosphate + Dianteisopentadecanoylphosphatidylglycerol in the cytosol. anteisopentadecanoyl-Phosphatidylglycerophosphate phosphohydrolase (EC 3.1.3.27), no gene assigned.
- Glycerol-3-phosphate + CDP-1,2-diisohexadecanoylglycerol <=> CMP + Diisohexadecanoylphosphatidylglycerophosphate in the cytosol. isohexadecanoyl-CDPdiacylglycerol:sn-glycerol-3-phosphate 3-phosphatidyltransferase (EC 2.7.8.5), no gene assigned.
- H2O + Diisohexadecanoylphosphatidylglycerophosphate => H+ + Phosphate + Diisohexadecanoylphosphatidylglycerol in the cytosol. isohexadecanoyl-Phosphatidylglycerophosphate phosphohydrolase (EC 3.1.3.27), no gene assigned.
- H2O + phosphatidylglycerolphosphate (1-oleoyl, 2-palmitoyl) => Phosphate + (2S)-2,3-dihydroxypropyl (2R)-2-(hexadecanoyloxy)-3-[(9Z)-octadec-9-enoyloxy]propyl phosphate in the cytosol. PGP phosphatase (EC 3.1.3.27), no gene assigned.
- H2O + phosphatidylglycerolphosphate (1,2-di-stearoyl) => Phosphate + phosphatidylglycerol (dioctadecanoyl, n-C18:0) in the cytosol. phosphatidylglycerol phosphatase (EC 3.1.3.27), no gene assigned.
- H2O + 1,2-dipalmitoyl-phosphatidylglycerol-phosphate => Phosphate + (2R)-2,3-bis(hexadecanoyloxy)propyl (2S)-2,3-dihydroxypropyl phosphate in the cytosol. phosphatidylglycerol phosphatase (EC 3.1.3.27), no gene assigned.
- H2O + Phosphatidylglycerophosphate (dihexadec-9-enoyl, n-C16:1) => Phosphate + phosphatidylglycerol (dihexadec-9-enoyl, n-C16:1) in the cytosol. phosphatidylglycerol phosphatase (EC 3.1.3.27), no gene assigned.

Subsystem: cardiolipin biosynthesis I